L-threonine biosynthesis in Actinoplanes utahensis

Class: Amino-acid biosynthesis. Proteins placed by automatic annotation (unreviewed entries).

Sub-pathway: L-threonine from L-aspartate
Step 1 of 5: aspartate kinase (EC 2.7.2.4). Genes: MB27_38555 (A0A0A6UA94)
  L-aspartate + ATP = 4-phospho-L-aspartate + ADP [RHEA:23776]
Step 2 of 5: aspartate-semialdehyde dehydrogenase (EC 1.2.1.11). Genes: asd (MB27_16270, A0A0A6UQA0), asd (MB27_38560, A0A0A6WXG8)
  L-aspartate 4-semialdehyde + phosphate + NADP(+) = 4-phospho-L-aspartate + NADPH + H(+) [RHEA:24284]
Step 3 of 5: homoserine dehydrogenase (EC 1.1.1.3). Genes: MB27_13410 (A0A0A6ULS9)
  L-homoserine + NAD(+) = L-aspartate 4-semialdehyde + NADH + H(+) [RHEA:15757]
  L-homoserine + NADP(+) = L-aspartate 4-semialdehyde + NADPH + H(+) [RHEA:15761]
Step 4 of 5: homoserine kinase (EC 2.7.1.39). Genes: thrB (MB27_13435, A0A0A6URL6)
  L-homoserine + ATP = O-phospho-L-homoserine + ADP + H(+) [RHEA:13985]
Step 5 of 5: threonine synthase (EC 4.2.3.1). Genes: MB27_13415 (A0A0A6UNT4)
  O-phospho-L-homoserine + H2O = L-threonine + phosphate [RHEA:10840]
